One subsystem of EMBL GEMs Flaviramulus basaltis DSM 18180, a genome-scale metabolic model of Flaviramulus basaltis DSM 18180: 4 reactions and 3 genes.
The model file names no subsystems; reactions are grouped by the subsystem or pathway that their identifiers have in BiGG, VMH, KEGG or MetaCyc, so a group may be only a fragment of its pathway.

reaction | equation | compartment | EC | gene rule | PMID
DCMP deaminase | DCMP + H+ + H2O <=> DUMP + Ammonium | cytosol | 3.5.4.12 | WP_072400646.1 | -
ITP:cytidine 5'-phosphotransferase | Cytidine + ITP => CMP + H+ + IDP | cytosol | 2.7.1.48 | WP_072402728.1 | -
Pyruvate kinase(5) | H+ + IDP + Phosphoenolpyruvate => ITP + Pyruvate | cytosol | 2.7.1.40 | WP_072400545.1 | -
Uridine kinase (ITP:Uridine) | ITP + Uridine => H+ + IDP + UMP | cytosol | 2.7.1.48 | WP_072402728.1 | -

Genes: WP_072400646.1, WP_072402728.1, WP_072400545.1

Subsystem: Pyrimidine metabolism